Glycine biosynthesis in Nitratifractor salsuginis DSM 16511

Class: Amino-acid biosynthesis. Proteins placed by automatic annotation (unreviewed entries).

Sub-pathway: glycine from L-serine
Step 1 of 1: glycine hydroxymethyltransferase (EC 2.1.2.1). Genes: glyA (Nitsa_1656, E6X0X2)
  (6R)-5,10-methylene-5,6,7,8-tetrahydrofolate + glycine + H2O = (6S)-5,6,7,8-tetrahydrofolate + L-serine [RHEA:15481]
